Pathway: Glycosaminoglycan degradation - Musca domestica (house fly)
KEGG pathway mde00531
Organism: Musca domestica (house fly) (Eukaryotes > Animals > Insects > Diptera)
Genes are placed on KEGG's reference pathway by orthology. The organism may not use every step.
Class: Metabolism > Glycan biosynthesis and metabolism

## Heparan sulfate degradation (module M00078, partly present)
1. Heparan sulfate <=> (GlcA)2 (GlcN)1 (GlcNAc)1 (LIdoA)1 (S)4. Reaction R07811. No gene is listed for this step.
2. (GlcA)2 (GlcN)1 (GlcNAc)1 (LIdoA)1 (S)4 => (GlcA)2 (GlcN)1 (GlcNAc)1 (LIdoA)1 (S)3. G13034 + H2O <=> G13035 + Sulfate (R07812, EC 3.1.6.13). Catalysed by iduronate 2-sulfatase: Ids (101896463).
3. (GlcA)2 (GlcN)1 (GlcNAc)1 (LIdoA)1 (S)3 => (GlcA)2 (GlcN)1 (GlcNAc)1 (S)3. G13035 + H2O <=> G13036 + L-Iduronic acid (R07813, EC 3.2.1.76). Catalysed by L-iduronidase: 101901034.
4. (GlcA)2 (GlcN)1 (GlcNAc)1 (S)3 => (GlcA)2 (GlcN)1 (GlcNAc)1 (S)2. G13036 + H2O <=> G13037 + Sulfate (R07814, EC 3.10.1.1). Catalysed by N-sulfoglucosamine sulfohydrolase: Sgsh (101887821).
5. (GlcA)2 (GlcN)1 (GlcNAc)1 (S)2 => (GlcA)2 (GlcNAc)2 (S)2. Acetyl-CoA + G13037 <=> CoA + G13038 (R07815, EC 2.3.1.78). Catalysed by heparan-alpha-glucosaminide N-acetyltransferase: Hgsnat (101898084), 131807138.
6. (GlcA)2 (GlcNAc)2 (S)2 => (GlcA)2 (GlcNAc)1 (S)2. G13038 + H2O <=> G13039 + N-Acetyl-D-glucosamine (R07816, EC 3.2.1.50). Catalysed by alpha-N-acetylglucosaminidase: 101901729.
7. (GlcA)2 (GlcNAc)1 (S)2 => (GlcA)2 (GlcNAc)1 (S)1. Reaction R07817. No gene is listed for this step.
8. (GlcA)2 (GlcNAc)1 (S)1 => (GlcA)1 (GlcNAc)1 (S)1. G13040 + H2O <=> G09660 + D-Glucuronate (R07818, EC 3.2.1.31). Catalysed by beta-glucuronidase: 101887338, 101887506, 131803601, 131803620.
9. (GlcA)1 (GlcNAc)1 (S)1 => (GlcA)1 (GlcNAc)1. G09660 + H2O <=> G02632 + Sulfate (R07819, EC 3.1.6.14). Catalysed by N-acetylglucosamine-6-sulfatase: 101889965.

## Keratan sulfate degradation (module M00079, partly present)
1. Keratan sulfate => (Gal)2 (GlcNAc)2 (S)3. Reaction R07805. No gene is listed for this step.
2. (Gal)2 (GlcNAc)2 (S)3 => (Gal)2 (GlcNAc)2 (S)2. Reaction R07806. No gene is listed for this step.
3. (Gal)2 (GlcNAc)2 (S)2 => (Gal)1 (GlcNAc)2 (S)2. G01977 + H2O <=> G13073 + D-Galactose (R07807, EC 3.2.1.23). Catalysed by beta-galactosidase: 101890434, 101899571.
4. (Gal)1 (GlcNAc)2 (S)2 => (Gal)1 (GlcNAc)2 (S)1. G13073 + H2O <=> G13074 + Sulfate (R07808, EC 3.1.6.14). Catalysed by N-acetylglucosamine-6-sulfatase: 101889965.
5. (Gal)1 (GlcNAc)2 (S)1 => (Gal)1 (GlcNAc)1 (S)1. G13074 + H2O <=> G01391 + N-Acetyl-D-glucosamine (R07809, EC 3.2.1.52). Catalysed by hexosaminidase: 101893199, Hexo1 (101894273), Hexo2 (101896517), 131805472.
* Alternative to steps 4-5: (Gal)1 (GlcNAc)2 (S)2 => (Gal)1 (GlcNAc)1 (S)1. G13073 + H2O <=> G01391 + N-Acetyl-D-glucosamine 6-sulfate (R07810, EC 3.2.1.52). Catalysed by hexosaminidase: 101893199, Hexo1, Hexo2, 131805472.

## Dermatan sulfate degradation (module M00076, partly present)
1. Dermatan sulfate => (GalNAc)2 (GlcA)1 (LIdoA)1 (S)3. Reaction R07820. No gene is listed for this step.
2. (GalNAc)2 (GlcA)1 (LIdoA)1 (S)3 => (GalNAc)2 (GlcA)1 (LIdoA)1 (S)2. G13041 + H2O <=> G13042 + Sulfate (R07821, EC 3.1.6.13). Catalysed by iduronate 2-sulfatase: Ids.
3. (GalNAc)2 (GlcA)1 (LIdoA)1 (S)2 => (GalNAc)2 (GlcA)1 (S)2. G13042 + H2O <=> G12336 + L-Iduronic acid (R07822, EC 3.2.1.76). Catalysed by L-iduronidase: 101901034.
4. (GalNAc)2 (GlcA)1 (S)2 => (GalNAc)2 (GlcA)1 (S)1. G12336 + H2O <=> G13043 + Sulfate (R07823, EC 3.1.6.12). Catalysed by arylsulfatase B: 101889355, 101894738.
5. (GalNAc)2 (GlcA)1 (S)1 => DWA-2. Reaction R07824. No gene is listed for this step.

## Further reactions
* (GlcA)2 (GlcNAc)2 => (GlcA)1 (GlcNAc)2. G00526 + H2O <=> G00711 + D-Glucuronate (R10830, EC 3.2.1.31). Catalysed by beta-glucuronidase: 101887338, 101887506, 131803601, 131803620.

## Compounds on the reference map, across all species
Dermatan sulfate; Keratan sulfate; Chondroitin 4-sulfate; Heparan sulfate; (GlcA)2 (GlcNAc)2; (GlcA)1 (GlcNAc)2; DWA-2; (Gal)1 (GlcNAc)1 (S)1; (Gal)2 (GlcNAc)2 (S)3; (Gal)2 (GlcNAc)2 (S)2; (GlcA)1 (GlcNAc)1; (GlcA)1 (GlcNAc)1 (S)1; (GlcA)1 (GlcNAc)1; Hyaluronic acid; (GalNAc)2 (GlcA)1 (S)2; (GlcA)2 (GlcN)1 (GlcNAc)1 (LIdoA)1 (S)4; (GlcA)2 (GlcN)1 (GlcNAc)1 (LIdoA)1 (S)3; (GlcA)2 (GlcN)1 (GlcNAc)1 (S)3; (GlcA)2 (GlcN)1 (GlcNAc)1 (S)2; (GlcA)2 (GlcNAc)2 (S)2; (GlcA)2 (GlcNAc)1 (S)2; (GlcA)2 (GlcNAc)1 (S)1; (GalNAc)2 (GlcA)1 (LIdoA)1 (S)3; (GalNAc)2 (GlcA)1 (LIdoA)1 (S)2; (GalNAc)2 (GlcA)1 (S)1; (Gal)1 (GlcNAc)2 (S)2; (Gal)1 (GlcNAc)2 (S)1

## Related pathways
* Glycosaminoglycan biosynthesis - chondroitin sulfate / dermatan sulfate; Glycosaminoglycan biosynthesis - heparan sulfate / heparin
